Drug metabolism in Dyadobacter fermentans DSM 18053
Subsystem of AGORA2 Dyadobacter fermentans DSM 18053, a genome-scale metabolic model of Dyadobacter fermentans DSM 18053, version 2.01. It holds 5 reactions and 1 gene.

1. Glycerone Phosphate Phosphohydrolase (Fostamatinib), periplasmatic
   O2 [periplasm] + R788 (Fostamatinib) [periplasm] => CO2 [periplasm] + H+ [cytosol] + phosphate [cytosol] + R406 [periplasm]

2. Cytochrome Cbb3 oxidase (Ubiquinol), periplasmatic
   4 H+ [cytosol] + 0.5 O2 [cytosol] + Ubiquinol-8 [cytosol] => H2O [cytosol] + 4 H+ [periplasm] + Ubiquinone-8 [cytosol]

3. Cytosine Deaminase (5-Fluorocytosine)
   5-Fluorocytosine + H2O + H+ => 5-Fluorouracil + Ammonium  (cytosol)
   Genes: 471854.5.2259.peg

4. B-Galactosidase (Lactulose), Extracellular, periplasmatic
   H2O + Lactulose => D-Fructose + D-Galactose  (periplasm)

5. H+/K+ Gastric/Non-Gastric P-ATPase And ABC ATPase, periplasmatic, EC 3.6.3.10, 3.6.3.12
   ATP [cytosol] + H2O [cytosol] + potassium [periplasm] => ADP [cytosol] + H+ [periplasm] + potassium [cytosol] + phosphate [cytosol]